# O-Antigen nucleotide sugar biosynthesis - Heyndrickxia sporothermodurans
KEGG pathway hspo00541
Organism: Heyndrickxia sporothermodurans (Prokaryotes > Bacteria > Bacilli > Heyndrickxia)
Projected from a reference pathway through KEGG orthologs, so not all of it need apply to this organism.
Only part of this genome's gene assignments is listed here.
Class: Metabolism > Glycan biosynthesis and metabolism

[Reactions]
- UDP-N-acetyl-alpha-D-glucosamine <=> UDP-N-acetyl-D-mannosamine (R00420, EC 5.1.3.14). Catalysed by UDP-N-acetylglucosamine 2-epimerase (non-hydrolysing): wecB (JGZ69_06195), wecB (JGZ69_12300).
- D-Glucose 1-phosphate <=> UDP-glucose. UTP + D-Glucose 1-phosphate <=> Diphosphate + UDP-glucose (R00289, EC 2.7.7.9). Catalysed by UTP--glucose-1-phosphate uridylyltransferase: galU (JGZ69_11925).
- N-Acetyl-alpha-D-glucosamine 1-phosphate => UDP-N-acetyl-alpha-D-glucosamine. UTP + N-Acetyl-alpha-D-glucosamine 1-phosphate <=> Diphosphate + UDP-N-acetyl-alpha-D-glucosamine (R00416, EC 2.7.7.23). Catalysed by bifunctional UDP-N-acetylglucosamine pyrophosphorylase / glucosamine-1-phosphate N-acetyltransferase: glmU (JGZ69_07880).
